Pyridoxine 5'-phosphate biosynthesis in Callithrix jacchus

Class: Cofactor biosynthesis. Proteins placed by automatic annotation (unreviewed entries).

Sub-pathway: pyridoxine 5'-phosphate from D-erythrose 4-phosphate
Step 3 of 5: phosphoserine transaminase (EC 2.6.1.52). Genes: PSAT1 (F7GWH4)
  O-phospho-L-serine + 2-oxoglutarate = 3-phosphooxypyruvate + L-glutamate [RHEA:14329]
